A KEGG organism pathway
Organism: Weissella viridescens (Prokaryotes > Bacteria > Bacilli > Weissella)
Projected from a reference pathway through KEGG orthologs, so not all of it need apply to this organism.

## Reactions
- Pyridoxal => Pyridoxal phosphate. ATP + Pyridoxal <=> ADP + Pyridoxal phosphate (R00174, EC 2.7.1.35). Catalysed by pyridoxine kinase: IE337_05155.
- Pyridoxine => Pyridoxine phosphate. ATP + Pyridoxine <=> ADP + Pyridoxine phosphate (R01909, EC 2.7.1.35). Catalysed by pyridoxine kinase: IE337_05155.
- Pyridoxamine => Pyridoxamine phosphate. ATP + Pyridoxamine <=> ADP + Pyridoxamine phosphate (R02493, EC 2.7.1.35). Catalysed by pyridoxine kinase: IE337_05155.

This pathway is Vitamin B6 metabolism - Weissella viridescens.
KEGG pathway wvr00750
Class: Metabolism > Metabolism of cofactors and vitamins
